Organism: Dorea formicigenerans. Proteins placed by automatic annotation (unreviewed entries).

Sub-pathway: cob(II)yrinate a,c-diamide from sirohydrochlorin (anaerobic route)
Step 6 of 10: cobalt-precorrin-5B (C(1))-methyltransferase (EC 2.1.1.195). Genes: cbiD (DXB12_04630, A0A395XW19)
  Co-precorrin-5B + S-adenosyl-L-methionine = Co-precorrin-6A + S-adenosyl-L-homocysteine [RHEA:26285]
Step 10 of 10: cobyrinate a,c-diamide synthase (glutamine-hydrolyzing) (EC 6.3.5.11). Genes: cbiA (DXB12_04655, A0A3E5GUG1)
  cob(II)yrinate + 2 L-glutamine + 2 ATP + 2 H2O = cob(II)yrinate a,c diamide + 2 L-glutamate + 2 ADP + 2 phosphate + 2 H(+) [RHEA:26289]

Sub-pathway: adenosylcobalamin from cob(II)yrinate a,c-diamide
Step 5 of 7: adenosylcobinamide-phosphate guanylyltransferase (EC 2.7.7.62); adenosylcobinamide kinase (EC 2.7.1.156). Genes: DXB12_04665 (A0A3E4MI57)
  adenosylcob(III)inamide phosphate + GTP + H(+) = adenosylcob(III)inamide-GDP + diphosphate [RHEA:22712]
  adenosylcob(III)inamide + ATP = adenosylcob(III)inamide phosphate + ADP + H(+) [RHEA:15769]
  adenosylcob(III)inamide + GTP = adenosylcob(III)inamide phosphate + GDP + H(+) [RHEA:15765]
Step 7 of 7: adenosylcobinamide-GDP ribazoletransferase (EC 2.7.8.26). Genes: cobS (DXB12_04670, A0A3E5GUC0)
  alpha-ribazole 5'-phosphate + adenosylcob(III)inamide-GDP = adenosylcob(III)alamin 5'-phosphate + GMP + H(+) [RHEA:23560]
  alpha-ribazole + adenosylcob(III)inamide-GDP = adenosylcob(III)alamin + GMP + H(+) [RHEA:16049]

Not placed at a step:
Other members. Genes: cobQ (DXB12_04695, A0A395XW28), DXB12_04675 (A0A3E4FAN0), cobM (DXB12_04635, A0A3E4MI91), cobI (DXB12_09560, A0A3E5GS52), cobD (DXB12_04685, A0A3E5GUC7), cobK (DXB12_04650, A0A3E5GUM8), cbiC (DXB12_04700, A0A3E5GUN7), cobJ (DXB12_04645, A0A3E5GV20)

Pathway: adenosylcobalamin biosynthesis (cofactor biosynthesis) in Dorea formicigenerans.
